FMN biosynthesis in Vibrio sinensis

Class: Cofactor biosynthesis. Proteins placed by automatic annotation (unreviewed entries).

Sub-pathway: FMN from riboflavin (ATP route)
Step 1 of 1: riboflavin kinase (EC 2.7.1.26); FAD synthase (EC 2.7.7.2). Genes: DZ860_12800 (A0A3A6R1V5)
  riboflavin + ATP = FMN + ADP + H(+) [RHEA:14357]
  FMN + ATP + H(+) = FAD + diphosphate [RHEA:17237]
